Organism: Galdieria sulphuraria
Source: MapMan bin assignment (Mercator4 X4, Ensembl Plants 39)

EEF1A aminoacyl-tRNA binding factor (1):
- Gasu_19840 (elongation factor EF-1 alpha subunit)

EEF1B eEF1A-GDP-recycling complex (2):
Gasu_19580, Gasu_20560

EEF2 mRNA-translocation factor (1):
- Gasu_50880 (elongation factor EF-2)

Diphthamide-modification of eEF2 (4):
Gasu_59960, Gasu_02030, Gasu_14140, Gasu_21220

EEF5(eIF5A) poly-P/G factor (1):
Gasu_17370

Hypusination of eEF5 (2):
Gasu_14920 Gasu_63510

MapMan bin: Protein biosynthesis > translation elongation
Identifier: 17.4
Parent bin: Protein biosynthesis
Child terms with annotated genes: Protein biosynthesis > translation elongation > eEF1A aminoacyl-tRNA binding factor (1); Protein biosynthesis > translation elongation > eEF1B eEF1A-GDP-recycling complex (2); Protein biosynthesis > translation elongation > eEF2 mRNA-translocation factor (1); Protein biosynthesis > translation elongation > diphthamide-modification of eEF2 (4); Protein biosynthesis > translation elongation > eEF5(eIF5A) poly-P/G elongation factor (1); Protein biosynthesis > translation elongation > hypusination of eEF5 (2)
